Organism: Nonomuraea montanisoli. Proteins placed by automatic annotation (unreviewed entries).

Sub-pathway: menaquinol from 1,4-dihydroxy-2-naphthoate
Step 1 of 2: 1,4-dihydroxy-2-naphthoate polyprenyltransferase (EC 2.5.1.74). Genes: menA (HTZ77_36575, A0A7Y6IER3)
  an all-trans-polyprenyl diphosphate + 1,4-dihydroxy-2-naphthoate + H(+) = a 2-demethylmenaquinol + CO2 + diphosphate [RHEA:26478]
Step 2 of 2: demethylmenaquinone methyltransferase (EC 2.1.1.163). Genes: menG (HTZ77_20025, A0A7Y6I8P9)
  a 2-demethylmenaquinol + S-adenosyl-L-methionine = a menaquinol + S-adenosyl-L-homocysteine + H(+) [RHEA:42640]

Not placed at a step:
Member: o-succinylbenzoate synthase (EC 4.2.1.113). Genes: menC (HTZ77_15940, A0A7Y6M3X9)
  (1R,6R)-6-hydroxy-2-succinyl-cyclohexa-2,4-diene-1-carboxylate = 2-succinylbenzoate + H2O [RHEA:10196]
Member: 2-succinyl-5-enolpyruvyl-6-hydroxy-3-cyclohexene-1-carboxylic-acid synthase (EC 2.2.1.9). Genes: menD (HTZ77_15945, A0A7Y6I7N3)
  isochorismate + 2-oxoglutarate + H(+) = 5-enolpyruvoyl-6-hydroxy-2-succinyl-cyclohex-3-ene-1-carboxylate + CO2 [RHEA:25593]
Member: 1,4-dihydroxy-2-naphthoyl-CoA synthase (EC 4.1.3.36). Genes: menB (HTZ77_14835, A0A7Y6I6P5)
  2-succinylbenzoyl-CoA + H(+) = 1,4-dihydroxy-2-naphthoyl-CoA + H2O [RHEA:26562]
Other members. Genes: menC (HTZ77_23150, A0A7Y6I9S3), menC (HTZ77_24985, A0A7Y6IAH7), menC (HTZ77_24235, A0A7Y6IB93), menC (HTZ77_30300, A0A7Y6M5U6)

Pathway: menaquinone biosynthesis (quinol/quinone metabolism) in Nonomuraea montanisoli.
